Pathway: Cyanoamino acid metabolism - Halomonas chromatireducens
KEGG pathway hco00460
Organism: Halomonas chromatireducens (Prokaryotes > Bacteria > other Gammaproteobacteria > Halomonas)
Genes are placed on KEGG's reference pathway by orthology. The organism may not use every step.
Class: Metabolism > Metabolism of other amino acids

## Reactions
* L-Asparagine => L-Aspartate. L-Asparagine + H2O <=> L-Aspartate + Ammonia (R00485, EC 3.5.1.1). Catalysed by L-asparaginase: ansA (LOKO_01033).
* 3-Cyano-L-alanine => gamma-Glutamyl-beta-cyanoalanine. 3-Cyano-L-alanine + L-Glutamate <=> gamma-Glutamyl-beta-cyanoalanine + H2O (R03970, EC 2.3.2.2). Catalysed by gamma-glutamyltranspeptidase / glutathione hydrolase: ggt (LOKO_02016), ywrD (LOKO_02879).
* 3-Aminopropiononitrile => gamma-Glutamyl-beta-aminopropiononitrile. 3-Aminopropiononitrile + L-Glutamate <=> gamma-Glutamyl-beta-aminopropiononitrile + H2O (R03971, EC 2.3.2.2). Catalysed by gamma-glutamyltranspeptidase / glutathione hydrolase: ggt, ywrD.
* Glycine <=> L-Serine. 5,10-Methylenetetrahydrofolate + Glycine + H2O <=> Tetrahydrofolate + L-Serine (R00945, EC 2.1.2.1). Catalysed by glycine hydroxymethyltransferase: glyA2_1 (LOKO_00388), glyA2_2 (LOKO_00727).
